Autophagy - animal - Chelonus insularis
KEGG pathway cins04140
Organism: Chelonus insularis (Eukaryotes > Animals > Insects > Hymenoptera)
Projected from a reference pathway through KEGG orthologs, so not all of it need apply to this organism.
Class: Cellular Processes > Transport and catabolism

Autophagy (or macroautophagy) is a cellular catabolic pathway involving in protein degradation, organelle turnover, and non-selective breakdown of cytoplasmic components, which is evolutionarily conserved among eukaryotes and exquisitely regulated. This progress initiates with production of the autophagosome, a double-membrane intracellular structure of reticular origin that engulfs cytoplasmic contents and ultimately fuses with lysosomes for cargo degradation. Autophagy is regulated in response to extra- or intracellular stress and signals such as starvation, growth factor deprivation and ER stress. Constitutive level of autophagy plays an important role in cellular homeostasis and maintains quality control of essential cellular components.

[Interactions and regulation (reference wiring, genes placed by orthology)]
Pi3K92E/118065200 [PIK3CA_B_D] activates Phosphatidylinositol-3,4,5-trisphosphate by phosphorylation.
Phosphatidylinositol-3,4,5-trisphosphate activates Pdk1.
Pdk1 activates Akt by phosphorylation.
Pten inhibits Phosphatidylinositol-3,4,5-trisphosphate by dephosphorylation.
Ras64B group (Ras64B, 118064838 [KRAS], 118068229 [KRAS], 118073390 [MRAS]) indirectly activates Pdk1.
Dsor1 activates rl by phosphorylation.
mts inhibits Atg1 by dephosphorylation.
Atg1 activates Atg2 and Atg6 by phosphorylation.
Atg1 activates Atg14.
Atg1 binds Atg101.
Atg2 binds Atg18a/118068767 [WDR45]/118070232 [WDR45].
Atg18a/118068767 [WDR45]/118070232 [WDR45] activates Atg16.
Atg6 activates Pi3K59F.
Pi3K59F activates 1-Phosphatidyl-D-myo-inositol by phosphorylation.
Atg14 binds Atg6.
Rab8/Rab39 binds GDP.
Rab8/Rab39 binds GTP.
BNIP3 inhibits Rheb and 118066822 [BCL2L1].
Rheb activates the complex of raptor + Tor + Lst8.
The complex of raptor + Tor + Lst8 activates 118068652 [RPS6KB]/118074344 [RPS6KB].
The complex of raptor + Tor + Lst8 inhibits Atg1 by phosphorylation.
118066822 [BCL2L1] inhibits Atg6.
The complex of RagA-B + RagC-D activates the complex of raptor + Tor + Lst8.
Lst8 binds Tor.
Lkb1 activates AMPKalpha by phosphorylation.
AMPKalpha inhibits raptor by phosphorylation.
raptor binds Tor.
118065513 [MAP3K7] activates AMPKalpha by phosphorylation.
Pka-C1/118064754 [PKA] inhibits AMPKalpha, Atg1 and Atg8a/118064664 [MAP1LC] by phosphorylation.
Itpr inhibits Atg6.
Tango5 activates Atg6.
EndoB activates Atg9.
Ire1 indirectly activates bsk.
bsk inhibits 118066822 [BCL2L1] by phosphorylation.
118067792 [DAPK] activates Atg6 by phosphorylation.
118065227 [HMGB1] activates Atg6.
Vps15 activates Pi3K59F.
EDTP inhibits 1-Phosphatidyl-1D-myo-inositol 3-phosphate by dephosphorylation.
1-Phosphatidyl-1D-myo-inositol 3-phosphate activates Atg18a/118068767 [WDR45]/118070232 [WDR45] and 118075034 [ZFYVE1].
Atg7 activates Atg12 and Atg8a/118064664 [MAP1LC].
Atg12 binds Atg5.
Atg16 binds the complex of Atg5 + Atg12.
The complex of Atg12 + Atg5 + Atg16 activates Atg3.
The complex of Atg12 + Atg5 + Atg16 indirectly activates Atg8a/118064664 [MAP1LC].
Atg3 activates Atg8a/118064664 [MAP1LC].
Atg4a/Atg4b activates Atg8a/118064664 [MAP1LC].
Phosphatidylethanolamine binds Atg8a/118064664 [MAP1LC].
Atg8a/118064664 [MAP1LC] binds bchs.
bchs binds RpL40 group (RpL40, RpS27A, 118063608 [UBB_C], 118067869 [UBB_C]).
Atg8a/118064664 [MAP1LC] binds Vps11 group (Vps11, Vps16A, dor, car, Vps39, lt), Bruce and Grasp65.
Vps11 group binds Rab7.

[Genes]
118065200: phosphatidylinositol 4,5-bisphosphate 3-kinase catalytic subunit delta isoform-like [K00922; EC 2.7.1.153]
Pi3K92E (118070456): phosphatidylinositol 4,5-bisphosphate 3-kinase catalytic subunit delta isoform-like [K00922; EC 2.7.1.153]
Pdk1 (118065393): 3-phosphoinositide-dependent protein kinase 1 isoform X1 [K06276; EC 2.7.11.1]
Akt (118071333): RAC serine/threonine-protein kinase [K04456; EC 2.7.11.1]
Pten (118066888): phosphatidylinositol 3,4,5-trisphosphate 3-phosphatase and dual-specificity protein phosphatase PTEN isoform X1 [K01110; EC 3.1.3.16, 3.1.3.48, 3.1.3.67]
118064838: ras-like protein 1 [K07827]
118068229: ras-like protein 1 [K07827]
118073390: ras-related protein M-Ras-like [K07831]
Ras64B (118065834): ras-like protein 2 [K07830]
Dsor1 (118066801): dual specificity mitogen-activated protein kinase kinase dSOR1 [K04368; EC 2.7.12.2]
rl (118071412): mitogen-activated protein kinase 1 [K04371; EC 2.7.11.24]
BNIP3 (118065719): BCL2/adenovirus E1B 19 kDa protein-interacting protein 3 [K15464]
Rheb (118068806): GTP-binding protein Rheb homolog [K07208]
raptor (118063857): regulatory-associated protein of mTOR isoform X1 [K07204]
Tor (118065014): serine/threonine-protein kinase mTOR [K07203; EC 2.7.11.1]
Lst8 (118074618): target of rapamycin complex subunit lst8 [K08266]
118068652: ribosomal protein S6 kinase beta-1-like [K04688; EC 2.7.11.1]
118074344: ribosomal protein S6 kinase beta-1-like [K04688; EC 2.7.11.1]
mts (118070996): serine/threonine-protein phosphatase 2A catalytic subunit alpha isoform [K04382; EC 3.1.3.16]
Atg1 (118069462): serine/threonine-protein kinase unc-51 [K08269; EC 2.7.11.1]
Atg101 (118071722): autophagy-related protein 101 [K19730]
Atg2 (118068223): autophagy-related protein 2 homolog B [K17906]
Atg18a (118065236): WD repeat domain phosphoinositide-interacting protein 2 isoform X1 [K17908]
118068767: WD repeat domain phosphoinositide-interacting protein 4-like [K22991]
118070232: WD repeat domain phosphoinositide-interacting protein 3 [K22991]
Atg9 (118064837): autophagy-related protein 9A isoform X1 [K17907]
Rab8 (118069934): ras-related protein Rab-8A isoform X1 [K07901]
Rab39 (118064179): ras-related protein Rab-39B [K07925]
IKKepsilon (118066724): inhibitor of nuclear factor kappa-B kinase subunit epsilon [K05410; EC 2.7.11.10]
Rab1 (118068092): ras-related protein Rab-1A [K07874]
RagA-B (118073116): ras-related GTP-binding protein A [K16185]
RagC-D (118069560): ras-related GTP-binding protein C isoform X1 [K16186]
Lkb1 (118070396): serine/threonine-protein kinase STK11 [K07298; EC 2.7.11.1]
AMPKalpha (118072894): 5'-AMP-activated protein kinase catalytic subunit alpha-2 [K07198; EC 2.7.11.31]
Pka-C1 (118064164): cAMP-dependent protein kinase catalytic subunit 1 [K04345; EC 2.7.11.11]
118064754: cAMP-dependent protein kinase catalytic subunit beta-like [K04345; EC 2.7.11.11]
bsk (118070617): stress-activated protein kinase JNK [K04440; EC 2.7.11.24]
118066822: uncharacterized protein LOC118066822 [K04570]
Atg6 (118065251): beclin-1-like protein isoform X1 [K08334]
Vps15 (118074810): phosphoinositide 3-kinase regulatory subunit 4 [K08333; EC 2.7.11.1]
Pi3K59F (118073066): phosphatidylinositol 3-kinase catalytic subunit type 3 [K00914; EC 2.7.1.137]
Atg14 (118068956): beclin 1-associated autophagy-related key regulator [K17889]
Tango5 (118065803): vacuole membrane protein 1-like isoform X1 [K21248]
EndoB (118073728): endophilin-B1 isoform X1 [K11248]
118065513: mitogen-activated protein kinase kinase kinase 7-like [K04427; EC 2.7.11.25]
Ire1 (118065129): serine/threonine-protein kinase/endoribonuclease ire-1 [K08852; EC 2.7.11.1, 3.1.26.-]
Itpr (118065772): inositol 1,4,5-trisphosphate receptor isoform X1 [K04958]
118067792: death-associated protein kinase 1-like isoform X1 [K08803; EC 2.7.11.1]
118065227: high mobility group protein DSP1 isoform X1 [K10802]
eIF2alpha (118069177): eukaryotic translation initiation factor 2 subunit 1 [K03237]
EDTP (118070214): myotubularin-related protein 14 isoform X1 [K18086; EC 3.1.3.64, 3.1.3.95]
118075034: zinc finger FYVE domain-containing protein 1-like [K17603]
Atg12 (118065127): autophagy protein 12-like isoform X1 [K08336]
Atg5 (118074865): autophagy protein 5 [K08339]
Atg16 (118064130): autophagy-related protein 16-1 isoform X1 [K17890]
Atg7 (118071185): ubiquitin-like modifier-activating enzyme atg7 [K08337]
Atg3 (118070670): ubiquitin-like-conjugating enzyme ATG3 [K08343]
Atg8a (118074486): gamma-aminobutyric acid receptor-associated protein [K08341]
118064664: microtubule-associated proteins 1A/1B light chain 3A-like [K10435]
Atg4a (118068009): cysteine protease ATG4B isoform X1 [K08342; EC 3.4.22.-]
Atg4b (118074532): cysteine protease ATG4C isoform X1 [K08342; EC 3.4.22.-]
bchs (118068902): WD repeat and FYVE domain-containing protein 3 [K22262]
RpL40 (118074070): ubiquitin-60S ribosomal protein L40 [K02927]
RpS27A (118065449): ubiquitin-40S ribosomal protein S27a [K02977]
118063608: polyubiquitin-like [K08770]
118067869: polyubiquitin [K08770]
Ykt6 (118068559): synaptobrevin homolog YKT6 [K08516]
Syx7 (118068735): syntaxin-12 [K08488]
Vps11 (118069483): vacuolar protein sorting-associated protein 11 homolog [K20179]
Vps16A (118068071): LOW QUALITY PROTEIN: vacuolar protein sorting-associated protein 16 homolog [K20180]
dor (118068760): vacuolar protein sorting-associated protein 18 homolog isoform X1 [K20181]
car (118067507): vacuolar protein sorting-associated protein 33A [K20182]
Vps39 (118068493): vam6/Vps39-like protein [K20183]
lt (118073702): vacuolar protein sorting-associated protein 41 homolog [K20184]
Bruce (118068200): baculoviral IAP repeat-containing protein 6 isoform X1 [K10586; EC 2.3.2.23]
Grasp65 (118066206): Golgi reassembly-stacking protein 2 [K26797]
Rab7 (118069692): ras-related protein rab7 [K07897; EC 3.6.5.2]
cathD (118065001): uncharacterized protein LOC118065001 [K01379; EC 3.4.23.5]
CtsL1 (118068063): cathepsin L [K01365; EC 3.4.22.15]
